Riboflavin metabolism - Streptomyces vinaceusdrappus
KEGG pathway svq00740
Organism: Streptomyces vinaceusdrappus (Prokaryotes > Bacteria > Actinomycetota > Streptomyces)
Genes are placed on KEGG's reference pathway by orthology. The organism may not use every step.
Only part of this genome's gene assignments is listed here.
Class: Metabolism > Metabolism of cofactors and vitamins

[Reactions]
  GTP => 2,5-Diamino-6-(5-phospho-D-ribosylamino)pyrimidin-4(3H)-one. GTP + 4 H2O <=> Formate + 2,5-Diamino-6-(5-phospho-D-ribosylamino)pyrimidin-4(3H)-one + 2 Orthophosphate (R00425, EC 3.5.4.25). Catalysed by GTP cyclohydrolase II: ribA (N6Q81_29120); 3,4-dihydroxy 2-butanone 4-phosphate synthase / GTP cyclohydrolase II: N6Q81_06635.
  D-Ribulose 5-phosphate => L-3,4-Dihydroxybutan-2-one 4-phosphate. D-Ribulose 5-phosphate <=> L-3,4-Dihydroxybutan-2-one 4-phosphate + Formate (R07281, EC 4.1.99.12). Catalysed by 3,4-dihydroxy 2-butanone 4-phosphate synthase / GTP cyclohydrolase II: N6Q81_06635.
  5-Amino-6-(1-D-ribitylamino)uracil + L-3,4-Dihydroxybutan-2-one 4-phosphate => 6,7-Dimethyl-8-(D-ribityl)lumazine. 5-Amino-6-(1-D-ribitylamino)uracil + L-3,4-Dihydroxybutan-2-one 4-phosphate <=> 6,7-Dimethyl-8-(D-ribityl)lumazine + 2 H2O + Orthophosphate (R04457, EC 2.5.1.78). Catalysed by 6,7-dimethyl-8-ribityllumazine synthase: ribH (N6Q81_06630).
